Pathway: Atrazine degradation - Komagataeibacter saccharivorans
KEGG pathway ksc00791
Organism: Komagataeibacter saccharivorans (Prokaryotes > Bacteria > Alphaproteobacteria > Komagataeibacter)
The steps and any description are KEGG's general ones. This genome's genes are matched to them by orthology.
Class: Metabolism > Xenobiotics biodegradation and metabolism

Reactions:
Urea => CO2. Urea + H2O <=> CO2 + 2 Ammonia (R00131, EC 3.5.1.5). Catalysed by urease subunit alpha: ureC1_2 (CD178_03548); urease subunit beta: ureB1 (CD178_03546); urease subunit gamma: ureA (CD178_03545).
Urea => HCO3-. Urea + 2 H2O <=> HCO3- + 2 Ammonia (R13420, EC 3.5.1.5). Catalysed by urease subunit alpha: ureC1_2; urease subunit beta: ureB1; urease subunit gamma: ureA.
1-Carboxybiuret => Urea-1,3-dicarboxylate. 1-Carboxybiuret + H2O <=> Urea-1,3-dicarboxylate + Ammonia (R12333, EC 3.5.1.131). Catalysed by 1-carboxybiuret hydrolase: atzE_1 (CD178_00377).
Carboxyguanidine + H2O <=> Urea-1-carboxylate + Ammonia (R13628, EC 3.5.1.140). Catalysed by carboxyguanidine deiminase: CD178_01487.
